MapMan bin: Protein homeostasis > protein quality control > smallHsp holdase chaperone activities > class-C-I protein
Species: Tarenaya hassleriana
Database: MapMan bin assignment (PLAZA 5.0)
Identifier: 19.1.8.1
Parent bin: Protein homeostasis > protein quality control > smallHsp holdase chaperone activities

Genes assigned to this bin (5):
THA.LOC104815797 THA.LOC104799456 THA.LOC104826303 THA.LOC104816570 THA.LOC104800709
